One subsystem of 157792.3 (emmamglass/ProbioticsAndWomensHealth), a genome-scale metabolic model of Halopseudomonas xiamenensis: 3 reactions and 5 genes.
The model file names no subsystems; reactions are grouped by the subsystem or pathway that their identifiers have in BiGG, VMH, KEGG or MetaCyc, so a group may be only a fragment of its pathway.
Gene identifiers with a prefix, such as rbs:RHODOSMS8_02364, appear to be sequence matches in KEGG and can belong to other species.

- 2-Oxepanone + H2O -> 6-Hydroxyhexanoate + H+ in the cytosol. epsilon-Caprolactone lactonohydrolase (EC 3.1.1.-, 3.1.1.17), encoded by rbs:RHODOSMS8_02364 or lmoi:VV02_08280 or lmoi:VV02_16325.
- FADH2 + 5-Carboxy-2-pentenoyl-CoA -> Adipyl-CoA + FAD in the cytosol. dicarboxylate acyl-coa dehydrogenase (c6:0) (EC 1.3.99.-), encoded by ppj:RK21_02862.
- N-Cyclohexylformamide + H+ <-> Cyclohexyl isocyanide + H2O in the cytosol. N-cyclohexylformamide hydro-lyase (EC 4.2.1.103), encoded by nbr:O3I_032080.

Subsystem: Caprolactam degradation